Lysine metabolism in Kaistia granuli DSM 23481 Ko04
Subsystem of EMBL GEMs Kaistia granuli DSM 23481 Ko04, a genome-scale metabolic model of Kaistia granuli DSM 23481 Ko04. It holds 16 reactions and 11 genes.
The model file names no subsystems; reactions are grouped by the subsystem or pathway that their identifiers have in BiGG, VMH, KEGG or MetaCyc, so a group may be only a fragment of its pathway.

1. Lysine oxygenase (LYSMO), EC 1.13.12.2
   L-Lysine + O2 → CO2 + H+ + H2O + 5-Aminopentanamide  (cytosol)

2. APENTAMAH, EC 3.5.1.30
   H2O + 5-Aminopentanamide → 5-Aminopentanoate + Ammonia  (cytosol)

3. 5-aminopentanoate:2-oxoglutarate aminotransferase (APTNAT), EC 2.6.1.48
   2-Oxoglutarate + 5-Aminopentanoate ⇌ L-Glutamate + 5-Oxopentanoate  (cytosol)

4. 2 aminoadipate transaminase (AATA), EC 2.6.1.39
   L-Glutamate + 2 Oxoadipate ⇌ 2-Oxoglutarate + L 2 Aminoadipate  (cytosol)

5. D Lysine2 oxoglutarate aminotransferase (DLYSOXGAT)
   2-Oxoglutarate + D-Lysine ⇌ D-Glutamate + 6-Amino-2-oxohexanoate  (cytosol)

6. PPD2CSPp spontaneous cyclization reaction (AOXHEXCYCL)
   6-Amino-2-oxohexanoate ⇌ H2O + Delta1-Piperideine-2-carboxylate  (cytosol)

7. L PipecolateNADP 2 oxidoreductase (1PPDCRc), EC 1.5.1.21
   H+ + NADPH + Delta1-Piperideine-2-carboxylate → NADP+ + L-Pipecolate  (cytosol)
   Genes: WP_018183688.1

8. L Pipecolateoxygen 1 6 oxidoreductase (LPCOXc), EC 1.5.3.7
   O2 + L-Pipecolate → H+ + Hydrogen peroxide + 2,3,4,5-Tetrahydropyridine-2-carboxylate  (cytosol)
   Genes: WP_026304534.1

9. AAPSAS (AADSACYCL), EC 1.2.1.31, 1.4.1.18
   H+ + H2O + 2,3,4,5-Tetrahydropyridine-2-carboxylate ⇌ L 2 Aminoadipate 6 semialdehyde  (cytosol)

10. L-aminoadipate-semialdehyde dehydrogenase (NADH) (AASAD3), EC 1.2.1.31
   H2O + NAD+ + L 2 Aminoadipate 6 semialdehyde → 2 H+ + NADH + L 2 Aminoadipate  (cytosol)
   Genes: WP_018184339.1

11. Glutarate-semialdehyde:NAD+ oxidoreductase (OXPTNDH), EC 1.2.1.20
   H2O + NAD+ + 5-Oxopentanoate → 2 H+ + NADH + Glutarate  (cytosol)
   Genes: WP_018181509.1 or WP_018183767.1 or WP_018183942.1 or WP_018184558.1

12. Glutaryl-CoA synthetase (GLCOAS), EC 6.2.1.6
   ATP + CoA + Glutarate → ADP + Phosphate + Glutaryl-CoA  (cytosol)
   Genes: WP_018183064.1

13. Glutaryl-CoA dehydrogenase (citosol) (GLUTCOADHc), EC 1.3.99.7
   FAD + H+ + Glutaryl-CoA → Crotonoyl-CoA + CO2 + FADH2  (cytosol)
   Genes: WP_018182882.1

14. Lysine racemase (LYSRC), EC 5.1.1.9
   L-Lysine ⇌ D-Lysine  (cytosol)

15. 2 Oxoadipatelipoamde 2 oxidoreductase decarboxylating and acceptor succinylating (OXOADLR), EC 1.2.4.2
   H+ + 2 Oxoadipate + Lipoamide → CO2 + S-Glutaryldihydrolipoamide  (cytosol)
   Genes: WP_018183066.1

16. Glutaryl CoAdihydrolipoamide S succinyltransferase (GLCOASYNT), EC 2.3.1.61
   CoA + S-Glutaryldihydrolipoamide → Dihydrolipoamide + Glutaryl-CoA  (cytosol)
   Genes: WP_018183065.1